Tricarboxylic acid cycle in Kribbella shirazensis

Class: Carbohydrate metabolism. Proteins placed by automatic annotation (unreviewed entries).

Sub-pathway: isocitrate from oxaloacetate
Step 1 of 2: citrate synthase (unknown stereospecificity) (EC 2.3.3.16); citrate (Si)-synthase (EC 2.3.3.1). Genes: BJY22_002247 (A0A7X5V8D8), BJY22_003573 (A0A7X5VBN7)
  oxaloacetate + acetyl-CoA + H2O = citrate + CoA + H(+) [RHEA:16845]
Step 2 of 2: aconitate hydratase (EC 4.2.1.3). Genes: BJY22_005841 (A0A7X6A4B2)
  citrate = D-threo-isocitrate [RHEA:10336]

Sub-pathway: succinyl-CoA from 2-oxoglutarate (dehydrogenase route)
Step 1 of 1: dihydrolipoyllysine-residue succinyltransferase (EC 2.3.1.61); oxoglutarate dehydrogenase (succinyl-transferring) (EC 1.2.4.2). Genes: BJY22_003185 (A0A7X6A0Z2)
  N(6)-[(R)-dihydrolipoyl]-L-lysyl-[protein] + succinyl-CoA = N(6)-[(R)-S(8)-succinyldihydrolipoyl]-L-lysyl-[protein] + CoA [RHEA:15213]
  N(6)-[(R)-lipoyl]-L-lysyl-[protein] + 2-oxoglutarate + H(+) = N(6)-[(R)-S(8)-succinyldihydrolipoyl]-L-lysyl-[protein] + CO2 [RHEA:12188]

Sub-pathway: succinate from succinyl-CoA (ligase route)
Step 1 of 1: succinate--CoA ligase (ADP-forming) (EC 6.2.1.5); succinate--CoA ligase (GDP-forming) (EC 6.2.1.4). Genes: sucD (BJY22_008083, A0A7X5VJD5), sucC (BJY22_008084, A0A7X5VJH2), sucD (BJY22_006983, A0A7X6A4B1), sucC (BJY22_006982, A0A7X6A4R5)
  succinate + ATP + CoA = succinyl-CoA + ADP + phosphate [RHEA:17661]
  GTP + succinate + CoA = succinyl-CoA + GDP + phosphate [RHEA:22120]

Sub-pathway: fumarate from succinate (eukaryal route)
Step 1 of 1: succinate dehydrogenase (EC 1.3.5.1). Genes: BJY22_008006 (A0A7X5VJC3)
  a quinone + succinate = fumarate + a quinol [RHEA:40523]

Sub-pathway: (S)-malate from fumarate
Step 1 of 1: fumarate hydratase (EC 4.2.1.2). Genes: fumC (BJY22_002791, A0A7X5V9V5)
  (S)-malate = fumarate + H2O [RHEA:12460]

Not placed at a step:
Other members. Genes: BJY22_002440 (A0A7X5VAC4), BJY22_003572 (A0A7X5VAW4), BJY22_004617 (A0A7X5VCW1), BJY22_005154 (A0A7X5VF98)
